A KEGG organism pathway
Organism: Tolypothrix sp. PCC 7910 (Prokaryotes > Bacteria > Cyanobacteriota > Tolypothrix)
Derived from the reference map by orthology, which does not show that the pathway is active here.

[Reactions]
Urea => CO2. Urea + H2O <=> CO2 + 2 Ammonia (R00131, EC 3.5.1.5). Catalysed by urease subunit alpha: ureC (HCG51_09185); urease subunit beta: HCG51_09195; urease subunit gamma: ureA (HCG51_09200).
Urea => HCO3-. Urea + 2 H2O <=> HCO3- + 2 Ammonia (R13420, EC 3.5.1.5). Catalysed by urease subunit alpha: ureC; urease subunit beta: HCG51_09195; urease subunit gamma: ureA.
1-Carboxybiuret => Urea-1,3-dicarboxylate. 1-Carboxybiuret + H2O <=> Urea-1,3-dicarboxylate + Ammonia (R12333, EC 3.5.1.131). Catalysed by 1-carboxybiuret hydrolase: HCG51_22635.

This pathway is Atrazine degradation - Tolypothrix sp. PCC 7910.
KEGG pathway toq00791
Class: Metabolism > Xenobiotics biodegradation and metabolism
